Sopen06g015190 targets
Solanum pennellii, PlantRegMap

Method: promoter scan with the factor's binding motif, no further support

Genes with the motif in their promoter (578):
Sopen00g001710, Sopen00g001760, Sopen00g001770, Sopen00g002260, Sopen00g003390, Sopen00g005020, Sopen00g005700, Sopen00g006750, Sopen00g006960, Sopen00g007010, Sopen00g007540, Sopen00g008180, Sopen00g012050, Sopen00g013870, Sopen00g013960, Sopen01g003130, Sopen01g007950, Sopen01g008500, Sopen01g008940, Sopen01g009370, Sopen01g009610, Sopen01g011060, Sopen01g011200, Sopen01g011390, Sopen01g011930,
Sopen01g012070, Sopen01g012300, Sopen01g012350, Sopen01g012560, Sopen01g012640, Sopen01g014160, Sopen01g014630, Sopen01g015570, Sopen01g016000, Sopen01g016560, Sopen01g017170, Sopen01g017600, Sopen01g018510, Sopen01g019150, Sopen01g019370, Sopen01g019700, Sopen01g021020, Sopen01g021350, Sopen01g021390, Sopen01g021420, Sopen01g021540, Sopen01g021900, Sopen01g022210, Sopen01g023520, Sopen01g024150,
Sopen01g024730, Sopen01g024810, Sopen01g025850, Sopen01g025860, Sopen01g025890, Sopen01g026620, Sopen01g027210, Sopen01g027570, Sopen01g028270, Sopen01g030640, Sopen01g031670, Sopen01g031740, Sopen01g033420, Sopen01g035140, Sopen01g036410, Sopen01g036850, Sopen01g037380, Sopen01g038640, Sopen01g039570, Sopen01g042250, Sopen01g042510, Sopen01g043950, Sopen01g046290, Sopen01g049140, Sopen01g053110,
Sopen01g053300, Sopen01g053700, Sopen02g001290, Sopen02g001420, Sopen02g001450, Sopen02g001730, Sopen02g002150, Sopen02g002380, Sopen02g003160, Sopen02g003300, Sopen02g003490, Sopen02g003980, Sopen02g004000, Sopen02g004100, Sopen02g004160, Sopen02g004490, Sopen02g004840, Sopen02g004890, Sopen02g005880, Sopen02g007550, Sopen02g008360, Sopen02g008490, Sopen02g009920, Sopen02g010280, Sopen02g011650,
Sopen02g012500, Sopen02g012610, Sopen02g012890, Sopen02g013010, Sopen02g019250, Sopen02g019380, Sopen02g020460, Sopen02g021150, Sopen02g021590, Sopen02g022520, Sopen02g024060, Sopen02g025470, Sopen02g028870, Sopen02g029560, Sopen02g032340, Sopen02g032720, Sopen02g032730, Sopen02g034600, Sopen02g035040, Sopen02g035250, Sopen02g035400, Sopen02g035590, Sopen02g036320, Sopen02g036410, Sopen02g038190,
Sopen03g001140, Sopen03g004910, Sopen03g007170, Sopen03g007550, Sopen03g008290, Sopen03g008550, Sopen03g009090, Sopen03g009210, Sopen03g009970, Sopen03g010310, Sopen03g010920, Sopen03g011210, Sopen03g011830, Sopen03g012170, Sopen03g012610, Sopen03g012620, Sopen03g013930, Sopen03g014030, Sopen03g014210, Sopen03g014230, Sopen03g014620, Sopen03g014660, Sopen03g014680, Sopen03g016330, Sopen03g016630,
Sopen03g017130, Sopen03g017520, Sopen03g017790, Sopen03g017800, Sopen03g017880, Sopen03g017920, Sopen03g017950, Sopen03g019020, Sopen03g020590, Sopen03g020680, Sopen03g021060, Sopen03g021450, Sopen03g023640, Sopen03g023780, Sopen03g024750, Sopen03g025050, Sopen03g026740, Sopen03g027140, Sopen03g027160, Sopen03g030840, Sopen03g031200, Sopen03g032750, Sopen03g032990, Sopen03g033660, Sopen03g033790,
Sopen03g034600, Sopen03g037410, Sopen03g037420, Sopen03g038130, Sopen03g038960, Sopen03g039400, Sopen03g039460, Sopen03g039690, Sopen03g040670, Sopen03g041540, Sopen04g001600, Sopen04g004020, Sopen04g006330, Sopen04g007860, Sopen04g008840, Sopen04g010720, Sopen04g012580, Sopen04g012890, Sopen04g014170, Sopen04g014430, Sopen04g014670, Sopen04g015820, Sopen04g016470, Sopen04g017270, Sopen04g017380,
Sopen04g017840, Sopen04g018070, Sopen04g018090, Sopen04g019760, Sopen04g020200, Sopen04g020980, Sopen04g023750, Sopen04g026060, Sopen04g027840, Sopen04g028200, Sopen04g028460, Sopen04g028550, Sopen04g028960, Sopen04g030540, Sopen04g030950, Sopen04g032290, Sopen04g032320, Sopen04g033060, Sopen04g033220, Sopen04g035150, Sopen04g036500, Sopen05g002230, Sopen05g005010, Sopen05g008370, Sopen05g008990,
Sopen05g009990, Sopen05g010370, Sopen05g010790, Sopen05g010900, Sopen05g010910, Sopen05g011620, Sopen05g012120, Sopen05g012670, Sopen05g012750, Sopen05g014680, Sopen05g014990, Sopen05g015130, Sopen05g016390, Sopen05g016740, Sopen05g017270, Sopen05g017560, Sopen05g018000, Sopen05g019070, Sopen05g019990, Sopen05g020580, Sopen05g020700, Sopen05g021090, Sopen05g021440, Sopen05g021550, Sopen05g022650,
Sopen05g022880, Sopen05g023590, Sopen05g024620, Sopen05g025370, Sopen05g025470, Sopen05g027200, Sopen05g028280, Sopen05g028300, Sopen05g028370, Sopen05g028770, Sopen05g029540, Sopen05g029950, Sopen05g031500, Sopen05g032960, Sopen05g033560, Sopen06g002210, Sopen06g002540, Sopen06g004970, Sopen06g006560, Sopen06g007490, Sopen06g007640, Sopen06g008020, Sopen06g008120, Sopen06g008180, Sopen06g008490,
Sopen06g008610, Sopen06g009000, Sopen06g009010, Sopen06g009890, Sopen06g010090, Sopen06g010360, Sopen06g010840, Sopen06g011350, Sopen06g011360, Sopen06g012380, Sopen06g012640, Sopen06g014300, Sopen06g014990, Sopen06g015010, Sopen06g015020, Sopen06g015070, Sopen06g017540, Sopen06g019840, Sopen06g020460, Sopen06g021380, Sopen06g022120, Sopen06g022210, Sopen06g022550, Sopen06g022620, Sopen06g023530,
Sopen06g023580, Sopen06g025460, Sopen06g027550, Sopen06g028090, Sopen06g028390, Sopen06g029010, Sopen06g029590, Sopen06g029950, Sopen06g032510, Sopen06g034210, Sopen06g035600, Sopen07g002540, Sopen07g003280, Sopen07g004680, Sopen07g006350, Sopen07g006540, Sopen07g007100, Sopen07g007310, Sopen07g007640, Sopen07g007760, Sopen07g008160, Sopen07g008170, Sopen07g008650, Sopen07g008820, Sopen07g009470,
Sopen07g009550, Sopen07g009570, Sopen07g009890, Sopen07g010690, Sopen07g010840, Sopen07g011410, Sopen07g011430, Sopen07g011580, Sopen07g011760, Sopen07g012080, Sopen07g012230, Sopen07g012920, Sopen07g014010, Sopen07g015150, Sopen07g015400, Sopen07g016070, Sopen07g016140, Sopen07g017590, Sopen07g017690, Sopen07g017800, Sopen07g018340, Sopen07g018420, Sopen07g018440, Sopen07g018850, Sopen07g018880,
Sopen07g019220, Sopen07g019670, Sopen07g020290, Sopen07g024220, Sopen07g024320, Sopen07g025160, Sopen07g026860, Sopen07g027350, Sopen07g029040, Sopen07g029360, Sopen07g029690, Sopen07g030630, Sopen07g032240, Sopen07g032630, Sopen07g032770, Sopen07g032820, Sopen08g001030, Sopen08g002520, Sopen08g003260, Sopen08g004640, Sopen08g005130, Sopen08g005360, Sopen08g005880, Sopen08g007070, Sopen08g007690,
Sopen08g007790, Sopen08g007970, Sopen08g008080, Sopen08g008170, Sopen08g008420, Sopen08g008430, Sopen08g010970, Sopen08g011390, Sopen08g011450, Sopen08g011730, Sopen08g011740, Sopen08g013250, Sopen08g013290, Sopen08g013690, Sopen08g013720, Sopen08g014090, Sopen08g014460, Sopen08g015330, Sopen08g016250, Sopen08g016490, Sopen08g017150, Sopen08g017160, Sopen08g017560, Sopen08g017860, Sopen08g017920,
Sopen08g018680, Sopen08g019000, Sopen08g019050, Sopen08g019530, Sopen08g022170, Sopen08g022780, Sopen08g025650, Sopen08g026300, Sopen08g026760, Sopen08g027890, Sopen08g028860, Sopen08g029350, Sopen08g030620, Sopen08g030710, Sopen08g031460, Sopen09g001780, Sopen09g005800, Sopen09g008350, Sopen09g008980, Sopen09g008990, Sopen09g009180, Sopen09g009950, Sopen09g010620, Sopen09g011600, Sopen09g011800,
Sopen09g012790, Sopen09g014190, Sopen09g014420, Sopen09g014480, Sopen09g014620, Sopen09g015800, Sopen09g015900, Sopen09g015930, Sopen09g016880, Sopen09g017100, Sopen09g017540, Sopen09g017670, Sopen09g017760, Sopen09g018630, Sopen09g018820, Sopen09g018930, Sopen09g019150, Sopen09g019390, Sopen09g019510, Sopen09g020340, Sopen09g020390, Sopen09g020590, Sopen09g021550, Sopen09g021640, Sopen09g022690,
Sopen09g024150, Sopen09g024290, Sopen09g024490, Sopen09g024600, Sopen09g025170, Sopen09g025810, Sopen09g027390, Sopen09g027850, Sopen09g030180, Sopen09g031170, Sopen09g032100, Sopen09g033640, Sopen09g036390, Sopen10g003850, Sopen10g005290, Sopen10g005740, Sopen10g009600, Sopen10g010050, Sopen10g010210, Sopen10g011410, Sopen10g011710, Sopen10g012850, Sopen10g012950, Sopen10g013140, Sopen10g013250,
Sopen10g013380, Sopen10g013740, Sopen10g013950, Sopen10g014410, Sopen10g014740, Sopen10g015900, Sopen10g015940, Sopen10g017400, Sopen10g017730, Sopen10g018560, Sopen10g018620, Sopen10g020090, Sopen10g022530, Sopen10g023340, Sopen10g023590, Sopen10g023820, Sopen10g024120, Sopen10g025000, Sopen10g025020, Sopen10g026000, Sopen10g026070, Sopen10g026720, Sopen10g026840, Sopen10g028140, Sopen10g028190,
Sopen10g029570, Sopen10g032260, Sopen10g032300, Sopen10g032390, Sopen10g032850, Sopen10g034120, Sopen10g035870, Sopen11g001230, Sopen11g005090, Sopen11g006460, Sopen11g007930, Sopen11g009500, Sopen11g009800, Sopen11g010110, Sopen11g010550, Sopen11g010710, Sopen11g011300, Sopen11g011660, Sopen11g012670, Sopen11g015110, Sopen11g016050, Sopen11g016560, Sopen11g016800, Sopen11g017110, Sopen11g017410,
Sopen11g018270, Sopen11g018480, Sopen11g018770, Sopen11g019280, Sopen11g019700, Sopen11g019950, Sopen11g021270, Sopen11g021300, Sopen11g021430, Sopen11g022370, Sopen11g023340, Sopen11g023620, Sopen11g027640, Sopen11g030520, Sopen12g001460, Sopen12g001490, Sopen12g001760, Sopen12g001970, Sopen12g003160, Sopen12g004450, Sopen12g005580, Sopen12g006300, Sopen12g006720, Sopen12g009550, Sopen12g009930,
Sopen12g010680, Sopen12g010690, Sopen12g010750, Sopen12g012290, Sopen12g012380, Sopen12g012910, Sopen12g013500, Sopen12g015380, Sopen12g015690, Sopen12g015880, Sopen12g016060, Sopen12g017730, Sopen12g018850, Sopen12g018940, Sopen12g022640, Sopen12g022850, Sopen12g023400, Sopen12g024670, Sopen12g024870, Sopen12g026360, Sopen12g030000, Sopen12g030460, Sopen12g030770, Sopen12g030990, Sopen12g033510,
Sopen12g033530, Sopen12g033840, Sopen12g034920
